Glycogen biosynthesis in Aspergillus aculeatus ATCC 16872

Class: Glycan biosynthesis. Proteins placed by automatic annotation (unreviewed entries).

Member: glycogen(starch) synthase (EC 2.4.1.11). Genes: ASPACDRAFT_42714 (A0A1L9WV79)
  [(1->4)-alpha-D-glucosyl](n) + UDP-alpha-D-glucose = [(1->4)-alpha-D-glucosyl](n+1) + UDP + H(+) [RHEA:18549]
Other members. Genes: ASPACDRAFT_77255 (A0A1L9WZF2)
